N(7)-methylguanine-tRNA biosynthesis in Candidatus Photodesmus blepharonis

Class: tRNA modification. Proteins placed by automatic annotation (unreviewed entries).

Member: tRNA (guanine(46)-N(7))-methyltransferase (EC 2.1.1.33). Genes: trmB (CF67_09032, A0A084CM31)
  guanosine(46) in tRNA + S-adenosyl-L-methionine = N(7)-methylguanosine(46) in tRNA + S-adenosyl-L-homocysteine [RHEA:42708]
